Organism: Saccharopolyspora gloriosae. Proteins placed by automatic annotation (unreviewed entries).

Sub-pathway: FMN from riboflavin (ATP route)
Step 1 of 1: riboflavin kinase (EC 2.7.1.26); FAD synthase (EC 2.7.7.2). Genes: BJ969_004359 (A0A840NJN3)
  riboflavin + ATP = FMN + ADP + H(+) [RHEA:14357]
  FMN + ATP + H(+) = FAD + diphosphate [RHEA:17237]

Pathway: FMN biosynthesis (cofactor biosynthesis) in Saccharopolyspora gloriosae.
